A KEGG organism pathway
Organism: Agrilus planipennis (emerald ash borer) (Eukaryotes > Animals > Insects > Coleoptera)
Projected from a reference pathway through KEGG orthologs, so not all of it need apply to this organism.

[Reaction sequence 1]
1) L-Ornithine <=> L-Glutamate 5-semialdehyde. L-Ornithine + 2-Oxoglutarate <=> L-Glutamate 5-semialdehyde + L-Glutamate (R00667, EC 2.6.1.13). Catalysed by ornithine--oxo-acid transaminase: 108740864, 108740851.
2) L-Glutamate 5-semialdehyde <=> (S)-1-Pyrroline-5-carboxylate. L-Glutamate 5-semialdehyde <=> (S)-1-Pyrroline-5-carboxylate + H2O (R03314). Non-enzymatic.
3) (S)-1-Pyrroline-5-carboxylate <=> L-Proline. L-Proline + NAD+ <=> (S)-1-Pyrroline-5-carboxylate + NADH + H+ (R01248, EC 1.5.1.2). Catalysed by pyrroline-5-carboxylate reductase: P5cr-2 (108739384), 108738580, P5cr (108738581). Alternatively: L-Proline + NADP+ <=> (S)-1-Pyrroline-5-carboxylate + NADPH + H+ (R01251, EC 1.5.1.2). Catalysed by pyrroline-5-carboxylate reductase: P5cr-2, 108738580, P5cr.
4) L-Proline => (S)-1-Pyrroline-5-carboxylate. L-Proline + Quinone <=> (S)-1-Pyrroline-5-carboxylate + Hydroquinone (R01253, EC 1.5.5.2). Catalysed by proline dehydrogenase: 112904606, slgA (108740250), 108744812.

[Reaction sequence 2]
1) L-Glutamate => L-Glutamyl 5-phosphate. ATP + L-Glutamate <=> ADP + L-Glutamyl 5-phosphate (R00239, EC 2.7.2.11). Catalysed by delta-1-pyrroline-5-carboxylate synthetase: 108739410.
2) L-Glutamyl 5-phosphate => L-Glutamate 5-semialdehyde. L-Glutamate 5-semialdehyde + Orthophosphate + NADP+ <=> L-Glutamyl 5-phosphate + NADPH + H+ (R03313, EC 1.2.1.41). Catalysed by delta-1-pyrroline-5-carboxylate synthetase: 108739410.
3) L-Glutamate 5-semialdehyde <=> (S)-1-Pyrroline-5-carboxylate. L-Glutamate 5-semialdehyde <=> (S)-1-Pyrroline-5-carboxylate + H2O (R03314). Non-enzymatic.
4) (S)-1-Pyrroline-5-carboxylate <=> L-Proline. Reaction R01251 (P5cr-2, 108738580, P5cr), as in step 3 of reaction sequence 1.

[Reaction sequence 3]
1) L-Arginine => L-Ornithine. L-Arginine + H2O <=> L-Ornithine + Urea (R00551, EC 3.5.3.1). Catalysed by arginase: arg (108738171).
2) L-Ornithine => Putrescine. L-Ornithine <=> Putrescine + CO2 (R00670, EC 4.1.1.17). Catalysed by ornithine decarboxylase: 108740472.

[Reaction sequence 4 (genes listed for only part of it)]
1) L-Arginine => Agmatine. Reaction R00566. No gene is listed for this step.
2) Agmatine => Putrescine. Reaction R01157. No gene is listed for this step.
3) New starting compound: S-Adenosyl-L-methionine => S-Adenosylmethioninamine. S-Adenosyl-L-methionine + H+ <=> S-Adenosylmethioninamine + CO2 (R00178, EC 4.1.1.50). Catalysed by S-adenosylmethionine decarboxylase: 108744102.
4) S-Adenosylmethioninamine + Putrescine => Spermidine. S-Adenosylmethioninamine + Putrescine <=> 5'-Methylthioadenosine + Spermidine (R01920, EC 2.5.1.16). Catalysed by spermidine synthase: 108745095.

[Further reactions]
- N4-Acetylaminobutanal => 4-Acetamidobutanoate. N4-Acetylaminobutanal + NAD+ + H2O <=> 4-Acetamidobutanoate + NADH + H+ (R05050, EC 1.2.1.3). Catalysed by aldehyde dehydrogenase (NAD+): 108739018, 108739019, 108741212, 108741794; aldehyde dehydrogenase family 7 member A1: Aldh7A1 (108734302).
- L-Glutamate 5-semialdehyde => L-Glutamate. L-Glutamate 5-semialdehyde + NADP+ + H2O <=> L-Glutamate + NADPH + H+ (R13148, EC 1.2.1.88). Catalysed by 1-pyrroline-5-carboxylate dehydrogenase: 108744382, 108744395.
- L-Arginine => L-Arginine phosphate. ATP + L-Arginine <=> ADP + L-Arginine phosphate (R00554, EC 2.7.3.3). Catalysed by arginine kinase: 108736566, Argk1 (108737292), 108744815.
- L-Arginine => N(omega)-Hydroxyarginine. L-Arginine + Oxygen + NADPH + H+ <=> N(omega)-Hydroxyarginine + NADP+ + H2O (R00558, EC 1.14.13.39). Catalysed by nitric-oxide synthase, brain: Nos (108740077).
- N(omega)-Hydroxyarginine => Nitric oxide. NADPH + 2 N(omega)-Hydroxyarginine + 2 Oxygen + H+ <=> NADP+ + 2 Nitric oxide + 2 L-Citrulline + 2 H2O (R00111, EC 1.14.13.39). Catalysed by nitric-oxide synthase, brain: Nos.
- 4-Aminobutanoate => Homocarnosine. Homocarnosine + H2O <=> 4-Aminobutanoate + L-Histidine (R01992, EC 3.4.13.18). Catalysed by cytosolic nonspecific dipeptidase: 108737344, 112906241, Cndp2 (108742348).
- 4-Aminobutyraldehyde => 4-Aminobutanoate. 4-Aminobutyraldehyde + NADP+ + H2O <=> 4-Aminobutanoate + NADPH + H+ (R01986, EC 1.2.1.3). Catalysed by aldehyde dehydrogenase (NAD+): 108739018, 108739019, 108741212, 108741794; aldehyde dehydrogenase family 7 member A1: Aldh7A1.
- 4-Aminobutyraldehyde => 4-Aminobutanoate. 4-Aminobutyraldehyde + NAD+ + H2O <=> 4-Aminobutanoate + NADH + H+ (R02549, EC 1.2.1.3). Catalysed by aldehyde dehydrogenase (NAD+): 108739018, 108739019, 108741212, 108741794; aldehyde dehydrogenase family 7 member A1: Aldh7A1.
- Putrescine => N-Acetylputrescine. Acetyl-CoA + Putrescine <=> CoA + N-Acetylputrescine (R01154, EC 2.3.1.57). Catalysed by diamine N-acetyltransferase: 108733722.
- S-Adenosylmethioninamine + Spermidine => Spermine. S-Adenosylmethioninamine + Spermidine <=> 5'-Methylthioadenosine + Spermine (R02869, EC 2.5.1.22). Catalysed by spermine synthase: 108734563.
- Spermine => Spermidine. Spermine + Oxygen + H2O <=> Spermidine + 3-Aminopropanal + Hydrogen peroxide (R09076, EC 1.5.3.16). Catalysed by spermine oxidase: 108739722.
- L-Glutamate 5-semialdehyde => L-Glutamate. L-Glutamate 5-semialdehyde + NAD+ + H2O <=> L-Glutamate + NADH + H+ (R00245, EC 1.2.1.88). Catalysed by 1-pyrroline-5-carboxylate dehydrogenase: 108744382, 108744395.
- (S)-1-Pyrroline-5-carboxylate => L-Glutamate. (S)-1-Pyrroline-5-carboxylate + NAD+ + 2 H2O <=> L-Glutamate + NADH + H+ (R00707, EC 1.2.1.88). Catalysed by 1-pyrroline-5-carboxylate dehydrogenase: 108744382, 108744395.
- L-Proline => Hydroxyproline. L-Proline + 2-Oxoglutarate + Oxygen <=> Hydroxyproline + Succinate + CO2 (R01252, EC 1.14.11.2). Catalysed by prolyl 4-hydroxylase: PH4alphaEFB (108741668).
- L-1-Pyrroline-3-hydroxy-5-carboxylate => Hydroxyproline. Hydroxyproline + NAD+ <=> L-1-Pyrroline-3-hydroxy-5-carboxylate + NADH + H+ (R03291, EC 1.5.1.2). Catalysed by pyrroline-5-carboxylate reductase: P5cr-2, 108738580, P5cr.
- L-1-Pyrroline-3-hydroxy-5-carboxylate => Hydroxyproline. Hydroxyproline + NADP+ <=> L-1-Pyrroline-3-hydroxy-5-carboxylate + NADPH + H+ (R03293, EC 1.5.1.2). Catalysed by pyrroline-5-carboxylate reductase: P5cr-2, 108738580, P5cr.
- L-4-Hydroxyglutamate semialdehyde => L-erythro-4-Hydroxyglutamate. L-erythro-4-Hydroxyglutamate + NADH + H+ <=> L-4-Hydroxyglutamate semialdehyde + NAD+ + H2O (R05051, EC 1.2.1.88). Catalysed by 1-pyrroline-5-carboxylate dehydrogenase: 108744382, 108744395.
- L-erythro-4-Hydroxyglutamate => (4R)-4-Hydroxy-2-oxoglutarate. L-erythro-4-Hydroxyglutamate + 2-Oxoglutarate <=> (4R)-4-Hydroxy-2-oxoglutarate + L-Glutamate (R05052, EC 2.6.1.1). Catalysed by aspartate aminotransferase, cytoplasmic: 108735591, 108741316; aspartate aminotransferase, mitochondrial: Got2 (108739821).
- L-1-Pyrroline-3-hydroxy-5-carboxylate => L-erythro-4-Hydroxyglutamate. L-1-Pyrroline-3-hydroxy-5-carboxylate + NAD+ + 2 H2O <=> L-erythro-4-Hydroxyglutamate + NADH + H+ (R04444, EC 1.2.1.88). Catalysed by 1-pyrroline-5-carboxylate dehydrogenase: 108744382, 108744395.
- L-1-Pyrroline-3-hydroxy-5-carboxylate => L-erythro-4-Hydroxyglutamate. L-1-Pyrroline-3-hydroxy-5-carboxylate + NADP+ + 2 H2O <=> L-erythro-4-Hydroxyglutamate + NADPH + H+ (R04445, EC 1.2.1.88). Catalysed by 1-pyrroline-5-carboxylate dehydrogenase: 108744382, 108744395.
- D-Proline => 1-Pyrroline-2-carboxylate. D-Proline + Oxygen <=> 1-Pyrroline-2-carboxylate + Hydrogen peroxide (R02894, EC 1.4.3.3). Catalysed by D-amino-acid oxidase: Daao2 (108742477).

This pathway is Arginine and proline metabolism - Agrilus planipennis (emerald ash borer).
KEGG pathway apln00330
Class: Metabolism > Amino acid metabolism

[Modules complete in this genome]
- Polyamine biosynthesis, arginine => ornithine => putrescine (M00134)
- Proline biosynthesis, glutamate => proline (M00015)
- Proline degradation, proline => glutamate (M00970)
- Proline metabolism (M00972)
